Mycolic acid biosynthesis - Macrococcus animalis
KEGG pathway manm00074
Organism: Macrococcus animalis (Prokaryotes > Bacteria > Bacilli > Macrococcus)
Derived from the reference map by orthology, which does not show that the pathway is active here.
Only part of this genome's gene assignments is listed here.
Class: Metabolism > Lipid metabolism

Reactions
* Apo-[acyl-carrier protein] => Acyl-carrier protein. CoA + Apo-[acyl-carrier protein] <=> Adenosine 3',5'-bisphosphate + Acyl-carrier protein (R01625, EC 2.7.8.7). Catalysed by holo-[acyl-carrier protein] synthase: acpS (ACMGE9_08215).
